# Zosma28g00980 targets (part 3 of 3)

Organism: Zostera marina
Source: PlantRegMap
Method: promoter scan with the factor's binding motif, no further support

Genes with the motif in their promoter, continued:
Zosma92g00120, Zosma195g00220, Zosma142g00120, Zosma1303g00010, Zosma13g00930, Zosma121g00020, Zosma41g00330, Zosma107g00400, Zosma5g02180, Zosma29g01150, Zosma15g00340, Zosma74g00220, Zosma44g01580, Zosma41g00310, Zosma85g00720, Zosma81g00110, Zosma91g00080, Zosma395g00050, Zosma42g00990, Zosma4g00590, Zosma60g00280, Zosma51g00420, Zosma23g01040, Zosma7g01530, Zosma153g00070,
Zosma93g00500, Zosma873g00010, Zosma24g00330, Zosma2g00920, Zosma74g00120, Zosma24g00290, Zosma6g01840, Zosma22g00070, Zosma155g00440, Zosma53g00110, Zosma2g01700, Zosma24g00640, Zosma323g00010, Zosma467g00180, Zosma220g00210, Zosma42g00020, Zosma374g00130, Zosma73g00080, Zosma5g02550, Zosma185g00110, Zosma25g01230, Zosma70g00020, Zosma83g00500, Zosma2g01280, Zosma177g00050,
Zosma118g00590, Zosma11g00920, Zosma129g00310, Zosma41g01170, Zosma584g00050, Zosma155g00260, Zosma85g00020, Zosma147g00320, Zosma81g01060, Zosma108g00050, Zosma89g00600, Zosma208g00270, Zosma11g00950, Zosma98g00060, Zosma99g00450, Zosma88g00310, Zosma33g00500, Zosma8g00240, Zosma116g00780, Zosma105g00080, Zosma446g00100, Zosma120g00310, Zosma52g00770, Zosma99g00040, Zosma202g00210,
Zosma171g00330, Zosma117g00440, Zosma5g02230, Zosma160g00160, Zosma161g00480, Zosma84g00560, Zosma91g00910, Zosma171g00600, Zosma197g00130, Zosma16g00530, Zosma5g02740, Zosma183g00420, Zosma401g00140, Zosma3g00130, Zosma113g00130, Zosma57g00770, Zosma86g00390, Zosma64g00410, Zosma8g01570, Zosma47g00680, Zosma14g01720, Zosma2g00730, Zosma85g01010, Zosma1g01440, Zosma43g00580,
Zosma8g00630, Zosma22g01360, Zosma418g00140, Zosma135g00400, Zosma408g00150, Zosma40g00220, Zosma25g01450, Zosma138g00090, Zosma222g00300, Zosma379g00040, Zosma76g00340, Zosma39g00690, Zosma146g00620, Zosma2g03310, Zosma79g00090, Zosma230g00100, Zosma93g00930, Zosma439g00020, Zosma9g01670, Zosma18g00610, Zosma42g00710, Zosma4419g00010, Zosma18g01000, Zosma40g00320, Zosma44g01630,
Zosma122g00250, Zosma11g00810, Zosma3g00730, Zosma178g00020, Zosma211g00020, Zosma99g00850, Zosma17g00960, Zosma9g00830, Zosma85g00930, Zosma41g00710, Zosma27g00640, Zosma27g00430, Zosma196g00510, Zosma313g00160, Zosma96g00590, Zosma78g00820, Zosma189g00030, Zosma5769g00010, Zosma26g01460, Zosma114g00300, Zosma24g00040, Zosma7g00030, Zosma16g00920, Zosma86g00150, Zosma557g00020,
Zosma292g00040, Zosma31g01260, Zosma7g01890, Zosma11g00800, Zosma117g00590, Zosma30g00570, Zosma73g00030, Zosma446g00180, Zosma154g00200, Zosma41g00430, Zosma164g00130, Zosma1g00360, Zosma159g00200, Zosma46g00500, Zosma91g00840, Zosma372g00040, Zosma44g01230, Zosma5g02380, Zosma58g00550, Zosma27g00440, Zosma25g01670, Zosma381g00020, Zosma169g00290, Zosma76g00530, Zosma74g00260,
Zosma43g00250, Zosma105g00480, Zosma214g00410, Zosma75g00190, Zosma294g00150, Zosma524g00040, Zosma54g00610, Zosma345g00230, Zosma100g00140, Zosma223g00280, Zosma278g00240, Zosma9g00050, Zosma161g00030, Zosma69g00030, Zosma156g00180, Zosma28g00480, Zosma26g00360, Zosma291g00210, Zosma106g00150, Zosma57g00410, Zosma61g00240, Zosma38g00910, Zosma14g00650, Zosma84g00380, Zosma224g00200,
Zosma85g00790, Zosma256g00110, Zosma146g00530, Zosma5g02590, Zosma18g00700, Zosma306g00200, Zosma69g00440, Zosma43g00200, Zosma5g00110, Zosma87g00800, Zosma1g01425, Zosma65g00120, Zosma31g00060, Zosma103g00270, Zosma91g00130, Zosma17g00880, Zosma172g00170, Zosma303g00070, Zosma99g00800, Zosma6g00390, Zosma342g00060, Zosma9g00770, Zosma20g00930, Zosma8g01630, Zosma278g00080,
Zosma209g00080, Zosma5g01090, Zosma20g01220, Zosma228g00070, Zosma31g01250, Zosma82g00340, Zosma286g00080, Zosma99g00920, Zosma509g00010, Zosma375g00010, Zosma77g00250, Zosma49g00420, Zosma167g00170, Zosma8g01710, Zosma93g00990, Zosma35g00430, Zosma8g00710, Zosma2g00990, Zosma171g00560, Zosma211g00150, Zosma1g01220, Zosma78g00500, Zosma391g00180, Zosma23g00160, Zosma203g00230,
Zosma78g00070, Zosma475g00020, Zosma35g00010, Zosma8g00990, Zosma53g00410, Zosma35g00620, Zosma99g00060, Zosma25g01340, Zosma56g00480, Zosma87g00330, Zosma2g03430, Zosma279g00160, Zosma121g00510, Zosma157g00250, Zosma4g01100, Zosma339g00090, Zosma107g00370, Zosma581g00010, Zosma29g01490, Zosma33g00790, Zosma106g00580, Zosma288g00330, Zosma26g00630, Zosma171g00520, Zosma44g00420,
Zosma33g00530, Zosma292g00080, Zosma156g00270, Zosma37g00270, Zosma17g01300, Zosma459g00010, Zosma20g00570, Zosma289g00060, Zosma4g00460, Zosma74g01090, Zosma238g00050, Zosma97g00450, Zosma47g00390, Zosma391g00030, Zosma18g01320, Zosma28g00880, Zosma79g00420, Zosma99g00100, Zosma107g00160, Zosma115g00240, Zosma30g00880, Zosma160g00350, Zosma107g00080, Zosma23g01350, Zosma1g03240,
Zosma133g00330, Zosma142g00210, Zosma105g00520, Zosma211g00230, Zosma155g00060, Zosma187g00080, Zosma10g00510, Zosma1g01490, Zosma33g00540, Zosma54g01020, Zosma20g01170, Zosma185g00520, Zosma23g01380, Zosma166g00350, Zosma2g01740, Zosma1g00350, Zosma179g00130, Zosma17g01150, Zosma52g00910, Zosma2g02080, Zosma34g00150, Zosma244g00110, Zosma388g00020, Zosma223g00180, Zosma35g00440,
Zosma1g01780, Zosma80g00420, Zosma379g00150, Zosma49g00360, Zosma103g00900, Zosma144g00320, Zosma11g00380, Zosma77g00210, Zosma36g00450, Zosma14g01070, Zosma1g02990, Zosma180g00250, Zosma49g00980, Zosma114g00040, Zosma487g00100, Zosma89g00870, Zosma1g03880, Zosma44g01250, Zosma78g00310, Zosma190g00140, Zosma44g00840, Zosma440g00040, Zosma16g00540, Zosma52g00730, Zosma125g00080,
Zosma26g01200, Zosma171g00110, Zosma2g00490, Zosma28g00850, Zosma111g00080, Zosma36g00100, Zosma328g00040, Zosma86g00340, Zosma5g01890, Zosma208g00440, Zosma16g01640, Zosma278g00230, Zosma200g00220, Zosma450g00030, Zosma187g00090, Zosma1g01210, Zosma4g01730, Zosma240g00260, Zosma159g00400, Zosma267g00050, Zosma21g00630, Zosma124g00160, Zosma30g00380, Zosma171g00040, Zosma20g00060,
Zosma2g02450, Zosma162g00370, Zosma26g00640, Zosma58g00740, Zosma1g03400, Zosma169g00520, Zosma55g00550, Zosma64g00720, Zosma191g00070, Zosma19g00150, Zosma159g00420, Zosma67g00690, Zosma23g00430, Zosma398g00080, Zosma36g00280, Zosma113g00010, Zosma104g00210, Zosma2g00770, Zosma16g01730, Zosma4g01080, Zosma6g01650, Zosma188g00020, Zosma92g00730, Zosma189g00580, Zosma213g00140,
Zosma223g00210, Zosma303g00120, Zosma344g00030, Zosma65g00410, Zosma41g01130, Zosma37g00910, Zosma409g00160, Zosma194g00150, Zosma66g00700, Zosma46g00530, Zosma65g00230, Zosma185g00310, Zosma107g00070, Zosma56g01410, Zosma350g00040, Zosma44g00180, Zosma248g00340, Zosma159g00390, Zosma97g00780, Zosma24g00030, Zosma105g00540, Zosma1g00490, Zosma99g00150, Zosma7g01690, Zosma208g00040,
Zosma31g01430, Zosma25g00670, Zosma234g00150, Zosma182g00120, Zosma64g00910, Zosma85g01220, Zosma7g00910, Zosma230g00240, Zosma135g00550, Zosma125g00570, Zosma178g00450, Zosma58g00190, Zosma101g00300, Zosma231g00060, Zosma3g00340, Zosma27g00920, Zosma113g00060, Zosma98g00340, Zosma79g00180, Zosma141g00330, Zosma47g00170, Zosma36g00700, Zosma72g00160, Zosma29g00760, Zosma40g00560,
Zosma137g00300, Zosma63g00190, Zosma1g00100, Zosma150g00330, Zosma44g01420, Zosma269g00120, Zosma28g00150, Zosma72g00050, Zosma44g01300, Zosma547g00030, Zosma10g00640, Zosma66g00120, Zosma109g00310, Zosma13g01150, Zosma7g01470, Zosma1g01650, Zosma120g00440, Zosma3g00810, Zosma146g00630, Zosma9g00730, Zosma385g00010, Zosma31g00270, Zosma34g01110, Zosma159g00510, Zosma148g00200,
Zosma391g00150, Zosma144g00290, Zosma16g01190, Zosma26g01290, Zosma2g03380, Zosma240g00030, Zosma34g00900, Zosma120g00060, Zosma13g00150, Zosma179g00090, Zosma194g00120, Zosma76g00680, Zosma169g00530, Zosma15g01480, Zosma13g00620, Zosma30g00470, Zosma123g00080, Zosma24g01040, Zosma452g00040, Zosma199g00230, Zosma5g01820, Zosma82g00670, Zosma1g02520, Zosma98g00530, Zosma25g00470,
Zosma182g00070, Zosma43g00480, Zosma125g00560, Zosma65g00310, Zosma538g00030, Zosma24g00310, Zosma30g00850, Zosma200g00050, Zosma249g00140, Zosma116g00630, Zosma37g01150, Zosma81g00370, Zosma30g00820, Zosma38g01290, Zosma78g00860, Zosma46g00360, Zosma240g00060, Zosma20g00650, Zosma91g00540, Zosma46g00130, Zosma44g00400, Zosma38g00110, Zosma263g00110, Zosma81g00560, Zosma94g00340,
Zosma76g00180, Zosma17g00430, Zosma96g00490, Zosma4g00200, Zosma3g00030, Zosma177g00170, Zosma52g00630, Zosma309g00110, Zosma46g00100, Zosma177g00460, Zosma12g00250, Zosma6g00350, Zosma25g01540, Zosma1g00090, Zosma174g00160, Zosma305g00090, Zosma226g00140, Zosma3g01010, Zosma29g00280, Zosma41g01260, Zosma89g00330, Zosma1g00700, Zosma183g00040, Zosma74g01240, Zosma264g00320,
Zosma81g00310, Zosma59g00400, Zosma65g00150, Zosma166g00070, Zosma9g00660, Zosma341g00030, Zosma24g00900, Zosma42g00520, Zosma15g00120, Zosma64g00240, Zosma57g00230, Zosma86g00590, Zosma103g00230, Zosma310g00100, Zosma26g01360, Zosma97g00270, Zosma64g00590, Zosma35g00790, Zosma50g00820, Zosma2g00170, Zosma18g01340, Zosma288g00140, Zosma56g00090, Zosma175g00030, Zosma97g00880,
Zosma127g00220, Zosma150g00100, Zosma155g00510, Zosma153g00290, Zosma3g00540, Zosma14g00780, Zosma104g00330, Zosma101g00280, Zosma283g00170, Zosma5g01810, Zosma9g00620, Zosma123g00260, Zosma10g00260, Zosma7g01270, Zosma85g00380, Zosma252g00100, Zosma25g01420, Zosma393g00090, Zosma31g00780, Zosma39g00590, Zosma8g00040, Zosma78g00590, Zosma47g00410, Zosma58g00080, Zosma205g00060,
Zosma9g00600, Zosma142g00170, Zosma340g00110, Zosma41g00960, Zosma172g00450, Zosma132g00260, Zosma64g00220, Zosma37g00480, Zosma25g01620, Zosma20g00100, Zosma118g00580, Zosma191g00080, Zosma289g00400, Zosma10g01560, Zosma241g00330, Zosma3g01440, Zosma52g00740, Zosma91g00880, Zosma82g00390, Zosma72g00470, Zosma172g00320, Zosma49g00510, Zosma145g00250, Zosma207g00070, Zosma89g00160,
Zosma67g00540, Zosma145g00010, Zosma44g01380, Zosma273g00160, Zosma37g00830, Zosma8g01590, Zosma388g00120, Zosma88g00300, Zosma16g00030, Zosma135g00380, Zosma9g00950, Zosma150g00350, Zosma26g00880, Zosma78g00840, Zosma99g00990, Zosma14g00680, Zosma189g00600, Zosma175g00380, Zosma31g01060, Zosma52g00400, Zosma16g00970, Zosma174g00450, Zosma50g00190, Zosma68g00220, Zosma15g01180,
Zosma93g00570, Zosma25g00480, Zosma34g00200, Zosma9g00790, Zosma179g00080, Zosma99g00830, Zosma2g00640, Zosma101g00380, Zosma19g00190, Zosma122g00450, Zosma50g00430, Zosma30g00590, Zosma34g00770, Zosma74g00050, Zosma114g00260, Zosma46g00350, Zosma162g00260, Zosma123g00070, Zosma13g01240, Zosma334g00060, Zosma293g00060, Zosma85g01120, Zosma47g00240, Zosma4g00370, Zosma82g00510,
Zosma42g00140, Zosma14g01250, Zosma49g00450, Zosma177g00310, Zosma125g00220, Zosma77g00190, Zosma18g01310, Zosma24g00100, Zosma136g00330, Zosma326g00010, Zosma128g00060, Zosma281g00140, Zosma210g00100, Zosma252g00210, Zosma11g00110, Zosma34g00680, Zosma7g00520, Zosma4g01740, Zosma235g00240, Zosma31g01150, Zosma230g00130, Zosma180g00050, Zosma32g00550, Zosma11g00190, Zosma182g00080,
Zosma197g00060, Zosma1g01450, Zosma10g00450, Zosma314g00130, Zosma7g00780, Zosma38g00140, Zosma74g00770, Zosma7g01520, Zosma124g00370, Zosma169g00340, Zosma54g00710, Zosma125g00330, Zosma97g00260, Zosma21g00060, Zosma80g00580, Zosma12g00470, Zosma159g00160, Zosma970g00020, Zosma324g00260, Zosma59g00010, Zosma6g00620, Zosma586g00020, Zosma235g00130, Zosma11g00770, Zosma58g00930,
Zosma148g00170, Zosma29g00440, Zosma468g00010, Zosma94g00330, Zosma12g00240, Zosma25g01110, Zosma5g01190, Zosma1445g00020, Zosma15g01260, Zosma14g01840, Zosma60g00230, Zosma397g00140, Zosma82g00520, Zosma199g00330, Zosma29g01520, Zosma106g00410, Zosma113g00030, Zosma10g00140, Zosma214g00310, Zosma214g00280, Zosma7g01560, Zosma64g00280, Zosma68g00610, Zosma193g00190, Zosma264g00270,
Zosma7g00510, Zosma33g00980, Zosma117g00360, Zosma15g00710, Zosma230g00060, Zosma195g00260, Zosma353g00080, Zosma133g00550, Zosma161g00510, Zosma166g00560, Zosma101g00410, Zosma170g00410, Zosma19g00060, Zosma30g00530, Zosma164g00020, Zosma463g00040, Zosma10g00720, Zosma116g00670, Zosma20g01180, Zosma25g01040, Zosma50g00030, Zosma76g01020, Zosma54g00770, Zosma12g00130, Zosma366g00030,
Zosma67g00260, Zosma79g00070, Zosma178g00120, Zosma35g00680, Zosma105g00060, Zosma11g00360, Zosma426g00030, Zosma70g00470, Zosma48g00840, Zosma57g00420, Zosma89g00040, Zosma291g00150, Zosma56g00600, Zosma352g00020, Zosma162g00380, Zosma34g00490, Zosma66g00280, Zosma41g00040, Zosma344g00010, Zosma2g01580, Zosma100g00200, Zosma72g00600, Zosma283g00140, Zosma191g00020, Zosma112g00200,
Zosma140g00260, Zosma44g00430, Zosma31g00440, Zosma118g00060, Zosma36g00310, Zosma53g00250, Zosma194g00110, Zosma117g00140, Zosma14g01150, Zosma56g01290, Zosma407g00040, Zosma139g00170, Zosma81g00970, Zosma24g00140, Zosma37g00470, Zosma34g00530, Zosma133g00020, Zosma147g00360, Zosma48g00530, Zosma4g01430, Zosma486g00050, Zosma24g01170, Zosma48g00340, Zosma69g00710, Zosma4g01090,
Zosma68g00690, Zosma106g00080, Zosma154g00050, Zosma76g00760, Zosma10g01350, Zosma115g00100, Zosma8g00550, Zosma159g00210, Zosma56g01080, Zosma98g00040, Zosma101g00210, Zosma64g00750, Zosma124g00300, Zosma490g00030, Zosma50g01090, Zosma4g00800, Zosma109g00230, Zosma39g00480, Zosma226g00100, Zosma6g00020, Zosma95g00390, Zosma39g00170, Zosma11g01260, Zosma6g01320, Zosma159g00050,
Zosma4g01600, Zosma38g01040, Zosma2g00900, Zosma49g00920, Zosma174g00430, Zosma86g00310, Zosma7g00980, Zosma199g00130, Zosma73g00050, Zosma37g00350, Zosma249g00100, Zosma40g00120, Zosma14g00980, Zosma202g00020, Zosma57g00150, Zosma29g01370, Zosma38g01010, Zosma11g01160, Zosma98g00080, Zosma230g00350, Zosma17g00410, Zosma123g00160, Zosma182g00060, Zosma214g00050, Zosma122g00760,
Zosma252g00200, Zosma93g00700, Zosma207g00320, Zosma94g00370, Zosma77g00120, Zosma6g01040, Zosma133g00270, Zosma178g00410, Zosma387g00020, Zosma81g00210, Zosma85g00050, Zosma15g01140, Zosma37g00210, Zosma47g00150, Zosma22g00760, Zosma1g03900, Zosma304g00090, Zosma40g00660, Zosma109g00040, Zosma33g00570, Zosma133g00560, Zosma88g00500, Zosma159g00480, Zosma324g00010, Zosma294g00260,
Zosma111g00040, Zosma34g01240, Zosma252g00220, Zosma12g00340, Zosma37g00240, Zosma194g00280, Zosma121g00290, Zosma1g03620, Zosma486g00060, Zosma191g00090, Zosma36g00400, Zosma103g00420, Zosma181g00460, Zosma23g00930, Zosma103g00790, Zosma79g00440, Zosma70g00030, Zosma27g01450, Zosma173g00190, Zosma99g00760, Zosma20g00500, Zosma15g00950, Zosma1g01040, Zosma23g01190, Zosma105g00650,
Zosma208g00060, Zosma69g00690, Zosma44g00320, Zosma389g00150, Zosma76g00510, Zosma31g00220, Zosma4g00190, Zosma425g00100, Zosma208g00340, Zosma40g00540, Zosma24g01330, Zosma1g02970, Zosma139g00060, Zosma56g01460, Zosma2g02510, Zosma150g00090, Zosma62g00450, Zosma397g00030, Zosma258g00290, Zosma85g00010, Zosma418g00050, Zosma181g00360, Zosma122g00400, Zosma106g00310, Zosma121g00340,
Zosma10g00150, Zosma103g00810, Zosma143g00150, Zosma11343g00010, Zosma71g00120, Zosma202g00030, Zosma279g00140, Zosma288g00240, Zosma30g00040, Zosma78g00280, Zosma18g00850, Zosma177g00030, Zosma44g00270, Zosma185g00220, Zosma397g00070, Zosma48g00590, Zosma57g00350, Zosma18g00260, Zosma43g00840, Zosma264g00160, Zosma72g00780, Zosma552g00060, Zosma291g00140, Zosma409g00080, Zosma266g00020,
Zosma20g01120, Zosma172g00040, Zosma11g00170, Zosma208g00360, Zosma8g00300, Zosma259g00230, Zosma2g01180, Zosma189g00390, Zosma396g00020, Zosma28g00050, Zosma42g00600, Zosma159g00170, Zosma324g00100, Zosma30g00450, Zosma8g01950, Zosma82g00490, Zosma62g00340, Zosma183g00180, Zosma19g01250, Zosma79g00700, Zosma259g00100, Zosma78g00870, Zosma171g00370, Zosma225g00170, Zosma20g01340,
Zosma10g00420, Zosma59g00490, Zosma44g00740, Zosma5g02970, Zosma21g00930, Zosma28g00320, Zosma85g00660, Zosma16g00380, Zosma26g00870, Zosma19g00110, Zosma3g01250, Zosma1g01580, Zosma299g00020, Zosma7g01650, Zosma21g00830, Zosma201g00300, Zosma193g00360, Zosma11g00250, Zosma196g00200, Zosma86g00600, Zosma381g00040, Zosma38g00030, Zosma92g00760, Zosma123g00290, Zosma23g01390,
Zosma166g00580, Zosma241g00140, Zosma29g01560, Zosma93g00730, Zosma199g00150, Zosma14g00730, Zosma107g00220, Zosma331g00050, Zosma464g00010, Zosma211g00010, Zosma208g00410, Zosma16g00560, Zosma169g00350, Zosma20g00760, Zosma354g00080, Zosma307g00060, Zosma375g00120, Zosma76g00950, Zosma124g00120, Zosma47g00720, Zosma29g01400, Zosma15g01560, Zosma7g00410, Zosma85g01190, Zosma107g00550,
Zosma293g00010, Zosma100g00280, Zosma74g00430, Zosma462g00030, Zosma5g02390, Zosma278g00210, Zosma67g00650, Zosma48g00420, Zosma25g00570, Zosma31g00330, Zosma235g00290, Zosma236g00160, Zosma3g00880, Zosma208g00350, Zosma14g00850, Zosma147g00370, Zosma44g01150, Zosma9g01450, Zosma3g01920, Zosma302g00050, Zosma395g00020, Zosma194g00070, Zosma14g01120, Zosma114g00110, Zosma35g00780,
Zosma44g01130, Zosma450g00050, Zosma275g00130, Zosma19g00630, Zosma5g01840, Zosma186g00060, Zosma113g00090, Zosma64g00500, Zosma14g00570, Zosma350g00070, Zosma49g00630, Zosma1g03110, Zosma82g00120, Zosma122g00710, Zosma463g00060, Zosma79g00430, Zosma17g00510, Zosma18g00290, Zosma172g00350, Zosma267g00280, Zosma222g00330, Zosma208g00430, Zosma203g00210, Zosma20g01360, Zosma93g00710,
Zosma63g00200, Zosma53g00090, Zosma23g01170, Zosma24g01050, Zosma22g00190, Zosma6g01150, Zosma18g00040, Zosma635g00010, Zosma97g00760, Zosma41g00250, Zosma106g00640, Zosma22g00550, Zosma222g00140, Zosma223g00300, Zosma6854g00010, Zosma2g01000, Zosma9g00650, Zosma196g00010, Zosma38g00480, Zosma119g00140, Zosma12g00670, Zosma18g01330, Zosma373g00090, Zosma50g00480, Zosma56g01210,
Zosma56g00910, Zosma65g00250, Zosma3g01370, Zosma111g00500, Zosma467g00090, Zosma37g01190, Zosma425g00040, Zosma154g00060, Zosma15g00300, Zosma7g01850, Zosma85g01150, Zosma96g00290, Zosma80g00440, Zosma386g00060, Zosma92g00580, Zosma782g00050, Zosma41g00660, Zosma6g00160, Zosma47g00380, Zosma114g00740, Zosma8g01430, Zosma91g00090, Zosma59g00450, Zosma2g01920, Zosma2g00870,
Zosma99g00960, Zosma34g01090, Zosma194g00160, Zosma209g00060, Zosma8g00400, Zosma3g01710, Zosma14g01080, Zosma29g00120, Zosma10g01270, Zosma91g00020, Zosma32g00030, Zosma28g00180, Zosma4g00750, Zosma31g01130, Zosma20g00440, Zosma370g00010, Zosma216g00180, Zosma15g01690, Zosma10g00740, Zosma76g00350, Zosma269g00190, Zosma101g00710, Zosma19g00580, Zosma88g00110, Zosma162g00290,
Zosma643g00050, Zosma307g00020, Zosma127g00270, Zosma31g00280, Zosma5g02340, Zosma21g01060, Zosma55g00690, Zosma66g00250, Zosma184g00200, Zosma19g00710, Zosma65g00370, Zosma17g00820, Zosma86g00660, Zosma20g00520, Zosma114g00550, Zosma158g00020, Zosma160g00400, Zosma93g00540, Zosma415g00040, Zosma189g00290, Zosma89g00790, Zosma548g00040, Zosma83g00600, Zosma132g00100, Zosma23g00520,
Zosma82g00320, Zosma9g00160, Zosma107g00620, Zosma140g00100, Zosma50g00250, Zosma144g00060, Zosma99g00050, Zosma146g00540, Zosma105g00100, Zosma74g01220, Zosma44g00590, Zosma401g00060, Zosma30g01140, Zosma42g01000, Zosma7g01150, Zosma16g01410, Zosma3g00160, Zosma66g00160, Zosma237g00240, Zosma440g00060, Zosma83g00440, Zosma37g01320, Zosma177g00290, Zosma22g00370, Zosma35g00350,
Zosma537g00060, Zosma28g00980, Zosma136g00270, Zosma87g00220, Zosma552g00070, Zosma310g00110, Zosma77g00880, Zosma1g03680, Zosma77g00890, Zosma175g00090, Zosma209g00170, Zosma161g00370, Zosma29g00160, Zosma48g00480, Zosma200g00110, Zosma13g00410, Zosma573g00050, Zosma70g00070, Zosma135g00340, Zosma345g00110, Zosma72g00480, Zosma104g00190, Zosma123g00610, Zosma78g00580, Zosma75g00480,
Zosma111g00410, Zosma174g00360, Zosma77g00570, Zosma81g01180, Zosma40g00380, Zosma90g00050, Zosma5g02830, Zosma79g00310, Zosma8g01160, Zosma76g00020, Zosma275g00100, Zosma2g00040, Zosma310g00160, Zosma115g00200, Zosma250g00050, Zosma38g01270, Zosma201g00050, Zosma28g01070, Zosma1g01140, Zosma311g00050, Zosma184g00020, Zosma137g00370, Zosma52g00640, Zosma40g00260, Zosma107g00040,
Zosma130g00060, Zosma77g00410, Zosma68g00080, Zosma231g00210, Zosma194g00230, Zosma178g00090, Zosma103g00160, Zosma5g00420, Zosma10g00970, Zosma11g00720, Zosma140g00110, Zosma203g00010, Zosma4g00140, Zosma104g00120, Zosma140g00030, Zosma30g00310, Zosma105g00700, Zosma269g00160, Zosma114g00380, Zosma288g00280, Zosma27g01400, Zosma109g00350, Zosma64g00520, Zosma221g00270, Zosma52g00310,
Zosma41g01050, Zosma259g00010, Zosma2g02780, Zosma71g00290, Zosma189g00040, Zosma1g03350, Zosma77g00400, Zosma132g00310, Zosma40g00150, Zosma179g00380, Zosma36g00150, Zosma261g00180, Zosma146g00270, Zosma249g00200, Zosma15g01740, Zosma2g02050, Zosma5g00450, Zosma2g02710, Zosma159g00120, Zosma181g00470, Zosma195g00190, Zosma9g01080, Zosma218g00170, Zosma37g01180, Zosma1g03930,
Zosma177g00010, Zosma18g00760, Zosma307g00240, Zosma270g00140, Zosma7g01350, Zosma56g01020, Zosma199g00020, Zosma7g00240, Zosma13g00690, Zosma50g00310, Zosma22g00610, Zosma381g00070, Zosma452g00160, Zosma261g00100, Zosma292g00070, Zosma148g00010, Zosma27g00020, Zosma24g01290, Zosma177g00450, Zosma46g00290, Zosma506g00020, Zosma35g00050, Zosma81g00080, Zosma154g00100, Zosma16g01810,
Zosma170g00550, Zosma99g00820, Zosma53g00380, Zosma36g00380, Zosma216g00280, Zosma32g00720, Zosma4g00730, Zosma114g00600, Zosma18g00500, Zosma486g00080, Zosma31g01270, Zosma121g00550, Zosma164g00280, Zosma121g00150, Zosma123g00460, Zosma4g01270, Zosma129g00300, Zosma181g00420, Zosma325g00030, Zosma29g00590, Zosma180g00230, Zosma95g00330, Zosma95g00490, Zosma24g01470, Zosma42g00030,
Zosma189g00060, Zosma32g00420
